Menaquinone biosynthesis in Pogona vitticeps

Class: Quinol/quinone metabolism. Proteins placed by automatic annotation (unreviewed entries).

Member: 4-hydroxybenzoate polyprenyltransferase (EC 2.5.1.39). Genes: UBIAD1 (A0A6J0SN84)
  menadiol + (2E,6E,10E)-geranylgeranyl diphosphate = menaquinol-4 + diphosphate [RHEA:74083]
  all-trans-decaprenyl diphosphate + 4-hydroxybenzoate = 4-hydroxy-3-(all-trans-decaprenyl)benzoate + diphosphate [RHEA:44564]
